Thiamine diphosphate biosynthesis in Paracoccus alcaliphilus

Class: Cofactor biosynthesis. Proteins placed by automatic annotation (unreviewed entries).

Member: phosphomethylpyrimidine synthase (EC 4.1.99.17). Genes: thiC (SAMN04489859_100677, A0A1H8GC28)
  5-amino-1-(5-phospho-beta-D-ribosyl)imidazole + S-adenosyl-L-methionine = 4-amino-2-methyl-5-(phosphooxymethyl)pyrimidine + CO + 5'-deoxyadenosine + formate + L-methionine + 3 H(+) [RHEA:24840]
Member: thiazole synthase (EC 2.8.1.10). Genes: thiG (SAMN04489859_100674, A0A1H8GAD3)
  [ThiS sulfur-carrier protein]-C-terminal-Gly-aminoethanethioate + 2-iminoacetate + 1-deoxy-D-xylulose 5-phosphate = [ThiS sulfur-carrier protein]-C-terminal Gly-Gly + 2-[(2R,5Z)-2-carboxy-4-methylthiazol-5(2H)-ylidene]ethyl phosphate + 2 H2O + H(+) [RHEA:26297]
Other members. Genes: SAMN04489859_102131 (A0A1H8KBL3)
